EMBL GEMs Stappia stellulata DSM 5886: Glycerophospholipid metabolism
Organism: Stappia stellulata DSM 5886
117 reactions and 22 genes.
The model file names no subsystems; reactions are grouped by the subsystem or pathway that their identifiers have in BiGG, VMH, KEGG or MetaCyc, so a group may be only a fragment of its pathway.

reaction | equation | compartment | EC | gene rule | PMID
ACPPAT120: Acyl-(acyl carrier protein):phosphate acyltransferase (C12:0) | Dodecanoyl-ACP (n-C12:0ACP) + H+ + Phosphate => Acyl carrier protein + Dodecanoly-phosphate (n-C12:0) | cytosol | - | WP_029056853.1 or (WP_029056853.1 and WP_029057379.1) | -
APG3PAT120: Acyl-phosphate:glycerol-3-phosphate acyltransferase (C12:0) | Dodecanoly-phosphate (n-C12:0) + Glycerol 3-phosphate => 1-dodecanoyl-sn-glycerol 3-phosphate + H+ + Phosphate | cytosol | - | WP_029057498.1 | -
AGPAT120: 1-tetradecanoyl-sn-glycerol 3-phosphate O-acyltransferase (n-C12:0) | 1-dodecanoyl-sn-glycerol 3-phosphate + Dodecanoyl-ACP (n-C12:0ACP) => Acyl carrier protein + 1,2-didodecanoyl-sn-glycerol 3-phosphate | cytosol | 2.3.1.51 | WP_051241578.1 | -
DASYN120: CDP-diacylglycerol synthetase (n-C12:0) | CTP + H+ + 1,2-didodecanoyl-sn-glycerol 3-phosphate => CDP-1,2-didodecanoylglycerol + Diphosphate | cytosol | 2.7.7.41 | WP_029058837.1 or WP_051241478.1 or WP_051242518.1 | -
PGSA120: Phosphatidylglycerol synthase (n-C12:0) | CDP-1,2-didodecanoylglycerol + Glycerol 3-phosphate => CMP + H+ + Phosphatidylglycerophosphate (didodecanoyl, n-C12:0) | cytosol | 2.7.8.5 | WP_029057220.1 or WP_029059076.1 | -
PGPP120: Phosphatidylglycerol phosphate phosphatase (n-C14:0) | H2O + Phosphatidylglycerophosphate (didodecanoyl, n-C12:0) => Phosphatidylglycerol (didodecanoyl, n-C12:0) + Phosphate | cytosol | 3.1.3.27 | WP_029059338.1 | -
PSSA120: Phosphatidylserine syntase (n-C12:0) | CDP-1,2-didodecanoylglycerol + L-Serine => CMP + H+ + Phosphatidylserine (didodecanoyl, n-C12:0) | cytosol | 2.7.8.8 | - | -
PSD120: Phosphatidylserine decarboxylase (n-C12:0) | H+ + Phosphatidylserine (didodecanoyl, n-C12:0) => CO2 + Phosphatidylethanolamine (didodecanoyl, n-C12:0) | cytosol | 4.1.1.65 | WP_029059831.1 | -
ACPPAT140: Acyl-(acyl carrier protein):phosphate acyltransferase (C14:0) | H+ + Myristoyl-ACP (n-C14:0ACP) + Phosphate => Acyl carrier protein + Tetradecanoyl-phosphate (n-C14:0) | cytosol | - | WP_029056853.1 or (WP_029056853.1 and WP_029057379.1) | -
APG3PAT140: Acyl-phosphate:glycerol-3-phosphate acyltransferase (C14:0) | Glycerol 3-phosphate + Tetradecanoyl-phosphate (n-C14:0) => 1-tetradecanoyl-sn-glycerol 3-phosphate + H+ + Phosphate | cytosol | - | WP_029057498.1 | -
AGPAT140: 1-tetradecanoyl-sn-glycerol 3-phosphate O-acyltransferase (n-C14:0) | 1-tetradecanoyl-sn-glycerol 3-phosphate + Myristoyl-ACP (n-C14:0ACP) => Acyl carrier protein + 1,2-ditetradecanoyl-sn-glycerol 3-phosphate | cytosol | 2.3.1.51 | WP_051241578.1 | -
DASYN140: CDP-diacylglycerol synthetase (n-C14:0) | CTP + H+ + 1,2-ditetradecanoyl-sn-glycerol 3-phosphate => CDP-1,2-ditetradecanoylglycerol + Diphosphate | cytosol | 2.7.7.41 | WP_029058837.1 or WP_051241478.1 or WP_051242518.1 | -
PGSA140: Phosphatidylglycerol synthase (n-C14:0) | CDP-1,2-ditetradecanoylglycerol + Glycerol 3-phosphate => CMP + H+ + Phosphatidylglycerophosphate (ditetradecanoyl, n-C14:0) | cytosol | - | WP_029057220.1 or WP_029059076.1 | -
PGPP140: Phosphatidylglycerol phosphate phosphatase (n-C14:0) | H2O + Phosphatidylglycerophosphate (ditetradecanoyl, n-C14:0) => Phosphatidylglycerol (ditetradecanoyl, n-C14:0) + Phosphate | cytosol | - | WP_029059338.1 | -
PSSA140: Phosphatidylserine syntase (n-C14:0) | CDP-1,2-ditetradecanoylglycerol + L-Serine => CMP + H+ + Phosphatidylserine (ditetradecanoyl, n-C14:0) | cytosol | - | - | -
PSD140: Phosphatidylserine decarboxylase (n-C14:0) | H+ + Phosphatidylserine (ditetradecanoyl, n-C14:0) => CO2 + Phosphatidylethanolamine (ditetradecanoyl, n-C14:0) | cytosol | - | WP_029059831.1 | -
PAPA140: Phosphatidate phosphatase (n-C14:0) | H2O + 1,2-ditetradecanoyl-sn-glycerol 3-phosphate => 1,2-Diacyl-sn-glycerol (ditetradecanoyl, n-C14:0) + Phosphate | cytosol | - | - | -
DAGK140: Diacylglycerol kinase (n-C14:0) | 1,2-Diacyl-sn-glycerol (ditetradecanoyl, n-C14:0) + ATP => ADP + H+ + 1,2-ditetradecanoyl-sn-glycerol 3-phosphate | cytosol | - | WP_029058489.1 | -
ACPPAT141: Acyl-(acyl carrier protein):phosphate acyltransferase (C14:1) | H+ + Phosphate + Cis-tetradec-7-enoyl-[acyl-carrier protein] (n-C14:1) => Acyl carrier protein + Tetradecanoyl-phosphate (n-C14:1) | cytosol | - | WP_029056853.1 or (WP_029056853.1 and WP_029057379.1) | -
APG3PAT141: Acyl-phosphate:glycerol-3-phosphate acyltransferase (C14:1) | Glycerol 3-phosphate + Tetradecanoyl-phosphate (n-C14:1) => 1-tetradec-7-enoyl-sn-glycerol 3-phosphate + H+ + Phosphate | cytosol | - | WP_029057498.1 | -
AGPAT141: 1-tetradec-7-enoyl-sn-glycerol 3-phosphate O-acyltransferase (n-C14:1) | 1-tetradec-7-enoyl-sn-glycerol 3-phosphate + Cis-tetradec-7-enoyl-[acyl-carrier protein] (n-C14:1) => Acyl carrier protein + 1,2-ditetradec-7-enoyl-sn-glycerol 3-phosphate | cytosol | 2.3.1.51 | WP_051241578.1 | -
DASYN141: CDP-diacylglycerol synthetase (n-C14:1) | CTP + H+ + 1,2-ditetradec-7-enoyl-sn-glycerol 3-phosphate => CDP-1,2-ditetradec-7-enoylglycerol + Diphosphate | cytosol | 2.7.7.41 | WP_029058837.1 or WP_051241478.1 or WP_051242518.1 | -
PGSA141: Phosphatidylglycerol synthase (n-C14:1) | CDP-1,2-ditetradec-7-enoylglycerol + Glycerol 3-phosphate => CMP + H+ + Phosphatidylglycerophosphate (ditetradec-7-enoyl, n-C14:1) | cytosol | - | WP_029057220.1 or WP_029059076.1 | -
PGPP141: Phosphatidylglycerol phosphate phosphatase (n-C14:1) | H2O + Phosphatidylglycerophosphate (ditetradec-7-enoyl, n-C14:1) => Phosphatidylglycerol (ditetradec-7-enoyl, n-C14:1) + Phosphate | cytosol | - | WP_029059338.1 | -
PSSA141: Phosphatidylserine syntase (n-C14:1) | CDP-1,2-ditetradec-7-enoylglycerol + L-Serine => CMP + H+ + Phosphatidylserine (ditetradec-7-enoyl, n-C14:1) | cytosol | - | - | -
PSD141: Phosphatidylserine decarboxylase (n-C14:1) | H+ + Phosphatidylserine (ditetradec-7-enoyl, n-C14:1) => CO2 + Phosphatidylethanolamine (ditetradec-7-enoyl, n-C14:1) | cytosol | - | WP_029059831.1 | -
PAPA141: Phosphatidate phosphatase (n-C14:1) | H2O + 1,2-ditetradec-7-enoyl-sn-glycerol 3-phosphate => 1,2-Diacyl-sn-glycerol (ditetradec-7-enoyl, n-C14:1) + Phosphate | cytosol | - | - | -
DAGK141: Diacylglycerol kinase (n-C14:1) | 1,2-Diacyl-sn-glycerol (ditetradec-7-enoyl, n-C14:1) + ATP => ADP + H+ + 1,2-ditetradec-7-enoyl-sn-glycerol 3-phosphate | cytosol | - | WP_029058489.1 | -
ACPPAT160: Acyl-(acyl carrier protein):phosphate acyltransferase (C16:0) | H+ + Palmitoyl-ACP (n-C16:0ACP) + Phosphate => Acyl carrier protein + Hexadecanoyl-phosphate (n-C16:0) | cytosol | - | WP_029056853.1 or (WP_029056853.1 and WP_029057379.1) | -
APG3PAT160: Acyl-phosphate:glycerol-3-phosphate acyltransferase (C16:0) | Glycerol 3-phosphate + Hexadecanoyl-phosphate (n-C16:0) => 1-hexadecanoyl-sn-glycerol 3-phosphate + H+ + Phosphate | cytosol | - | WP_029057498.1 | -
AGPAT160: 1-hexadecanoyl-sn-glycerol 3-phosphate O-acyltransferase (n-C16:0) | 1-hexadecanoyl-sn-glycerol 3-phosphate + Palmitoyl-ACP (n-C16:0ACP) => Acyl carrier protein + 1,2-dihexadecanoyl-sn-glycerol 3-phosphate | cytosol | 2.3.1.51 | WP_037546222.1 or WP_037546823.1 or WP_051241578.1 | -
DASYN160: CDP-diacylglycerol synthetase (n-C16:0) | CTP + H+ + 1,2-dihexadecanoyl-sn-glycerol 3-phosphate => CDP-1,2-dihexadecanoylglycerol + Diphosphate | cytosol | 2.7.7.41 | WP_029058837.1 or WP_051241478.1 or WP_051242518.1 | -
PGSA160: Phosphatidylglycerol synthase (n-C16:0) | CDP-1,2-dihexadecanoylglycerol + Glycerol 3-phosphate => CMP + H+ + Phosphatidylglycerophosphate (dihexadecanoyl, n-C16:0) | cytosol | 2.7.8.5 | WP_029057220.1 or WP_029059076.1 | -
PGPP160: Phosphatidylglycerol phosphate phosphatase (n-C16:0) | H2O + Phosphatidylglycerophosphate (dihexadecanoyl, n-C16:0) => Phosphatidylglycerol (dihexadecanoyl, n-C16:0) + Phosphate | cytosol | 3.1.3.27 | WP_029059338.1 | -
PSSA160: Phosphatidylserine syntase (n-C16:0) | CDP-1,2-dihexadecanoylglycerol + L-Serine => CMP + H+ + Phosphatidylserine (dihexadecanoyl, n-C16:0) | cytosol | 2.7.8.8 | WP_029059832.1 | -
PSD160: Phosphatidylserine decarboxylase (n-C16:0) | H+ + Phosphatidylserine (dihexadecanoyl, n-C16:0) => CO2 + Phosphatidylethanolamine (dihexadecanoyl, n-C16:0) | cytosol | 4.1.1.65 | WP_029059831.1 | -
ACPPAT161: Acyl-(acyl carrier protein):phosphate acyltransferase (C16:1) | H+ + Cis-hexadec-9-enoyl-[acyl-carrier protein] (n-C16:1) + Phosphate => Acyl carrier protein + Hexadecanoyl-phosphate (n-C16:1) | cytosol | - | WP_029056853.1 or (WP_029056853.1 and WP_029057379.1) | -
APG3PAT161: Acyl-phosphate:glycerol-3-phosphate acyltransferase (C16:1) | Glycerol 3-phosphate + Hexadecanoyl-phosphate (n-C16:1) => 1-hexadec-9-enoyl-sn-glycerol 3-phosphate + H+ + Phosphate | cytosol | - | WP_029057498.1 | -
AGPAT161: 1-hexadec-7-enoyl-sn-glycerol 3-phosphate O-acyltransferase (n-C16:1) | 1-hexadec-9-enoyl-sn-glycerol 3-phosphate + Cis-hexadec-9-enoyl-[acyl-carrier protein] (n-C16:1) => Acyl carrier protein + 1,2-dihexadec-9-enoyl-sn-glycerol 3-phosphate | cytosol | 2.3.1.51 | WP_037546823.1 or WP_051241578.1 | -
DASYN161: CDP-diacylglycerol synthetase (n-C16:1) | CTP + H+ + 1,2-dihexadec-9-enoyl-sn-glycerol 3-phosphate => CDP-1,2-dihexadec-9-enoylglycerol + Diphosphate | cytosol | 2.7.7.41 | WP_029058837.1 or WP_051241478.1 or WP_051242518.1 | -
PGSA161: Phosphatidylglycerol synthase (n-C16:1) | CDP-1,2-dihexadec-9-enoylglycerol + Glycerol 3-phosphate => CMP + H+ + Phosphatidylglycerophosphate (dihexadec-9-enoyl, n-C16:1) | cytosol | 2.7.8.5 | WP_029057220.1 or WP_029059076.1 | -
PGPP161: Phosphatidylglycerol phosphate phosphatase (n-C16:1) | H2O + Phosphatidylglycerophosphate (dihexadec-9-enoyl, n-C16:1) => Phosphatidylglycerol (dihexadec-9-enoyl, n-C16:1) + Phosphate | cytosol | 3.1.3.27 | WP_029059338.1 | -
PSSA161: Phosphatidylserine syntase (n-C16:1) | CDP-1,2-dihexadec-9-enoylglycerol + L-Serine => CMP + H+ + Phosphatidylserine (dihexadec-9-enoyl, n-C16:1) | cytosol | 2.7.8.8 | - | -
PSD161: Phosphatidylserine decarboxylase (n-C16:1) | H+ + Phosphatidylserine (dihexadec-9-enoyl, n-C16:1) => CO2 + Phosphatidylethanolamine (dihexadec-9enoyl, n-C16:1) | cytosol | 4.1.1.65 | WP_029059831.1 | -
ACPPAT180: Acyl-(acyl carrier protein):phosphate acyltransferase (C18:0) | H+ + Octadecanoyl-ACP (n-C18:0ACP) + Phosphate => Acyl carrier protein + Octadecanoyl-phosphate (n-C18:0) | cytosol | - | WP_029056853.1 or (WP_029056853.1 and WP_029057379.1) | -
APG3PAT180: Acyl-phosphate:glycerol-3-phosphate acyltransferase (C18:0) | Glycerol 3-phosphate + Octadecanoyl-phosphate (n-C18:0) => 1-octadecanoyl-sn-glycerol 3-phosphate + H+ + Phosphate | cytosol | - | WP_029057498.1 | -
AGPAT180: 1-octadecanoyl-sn-glycerol 3-phosphate O-acyltransferase (n-C18:0) | 1-octadecanoyl-sn-glycerol 3-phosphate + Octadecanoyl-ACP (n-C18:0ACP) => Acyl carrier protein + 1,2-dioctadecanoyl-sn-glycerol 3-phosphate | cytosol | 2.3.1.51 | WP_037546823.1 or WP_051241578.1 | -
DASYN180: CDP-diacylglycerol synthetase (n-C18:0) | CTP + H+ + 1,2-dioctadecanoyl-sn-glycerol 3-phosphate => CDP-1,2-dioctadecanoylglycerol + Diphosphate | cytosol | 2.7.7.41 | WP_029058837.1 or WP_051241478.1 or WP_051242518.1 | -
PGSA180: Phosphatidylglycerol synthase (n-C18:0) | CDP-1,2-dioctadecanoylglycerol + Glycerol 3-phosphate => CMP + H+ + Phosphatidylglycerophosphate (dioctadecanoyl, n-C18:0) | cytosol | 2.7.8.5 | WP_029057220.1 or WP_029059076.1 | -
PGPP180: Phosphatidylglycerol phosphate phosphatase (n-C18:0) | H2O + Phosphatidylglycerophosphate (dioctadecanoyl, n-C18:0) => Phosphatidylglycerol (dioctadecanoyl, n-C18:0) + Phosphate | cytosol | 3.1.3.27 | WP_029059338.1 | -
PSSA180: Phosphatidylserine syntase (n-C18:0) | CDP-1,2-dioctadecanoylglycerol + L-Serine => CMP + H+ + Phosphatidylserine (dioctadecanoyl, n-C18:0) | cytosol | 2.7.8.8 | WP_029059832.1 | -
PSD180: Phosphatidylserine decarboxylase (n-C18:0) | H+ + Phosphatidylserine (dioctadecanoyl, n-C18:0) => CO2 + Phosphatidylethanolamine (dioctadecanoyl, n-C18:0) | cytosol | 4.1.1.65 | WP_029059831.1 | -
ACPPAT181: Acyl-(acyl carrier protein):phosphate acyltransferase (C18:1) | H+ + Cis-octadec-11-enoyl-[acyl-carrier protein] (n-C18:1) + Phosphate => Acyl carrier protein + Octadecanoyl-phosphate (n-C18:1) | cytosol | - | WP_029056853.1 or (WP_029056853.1 and WP_029057379.1) | -
APG3PAT181: Acyl-phosphate:glycerol-3-phosphate acyltransferase (C18:1) | Glycerol 3-phosphate + Octadecanoyl-phosphate (n-C18:1) => 1-octadec-11-enoyl-sn-glycerol 3-phosphate + H+ + Phosphate | cytosol | - | WP_029057498.1 | -
AGPAT181: 1-octadec-7-enoyl-sn-glycerol 3-phosphate O-acyltransferase (n-C18:1) | 1-octadec-11-enoyl-sn-glycerol 3-phosphate + Cis-octadec-11-enoyl-[acyl-carrier protein] (n-C18:1) => Acyl carrier protein + 1,2-dioctadec-11-enoyl-sn-glycerol 3-phosphate | cytosol | 2.3.1.51 | WP_037546823.1 or WP_051241578.1 | -
DASYN181: CDP-diacylglycerol synthetase (n-C18:1) | CTP + H+ + 1,2-dioctadec-11-enoyl-sn-glycerol 3-phosphate => CDP-1,2-dioctadec-11-enoylglycerol + Diphosphate | cytosol | 2.7.7.41 | WP_029058837.1 or WP_051241478.1 or WP_051242518.1 | -
PGSA181: Phosphatidylglycerol synthase (n-C18:1) | CDP-1,2-dioctadec-11-enoylglycerol + Glycerol 3-phosphate => CMP + H+ + Phosphatidylglycerophosphate (dioctadec-11-enoyl, n-C18:1) | cytosol | 2.7.8.5 | WP_029057220.1 or WP_029059076.1 | -
PGPP181: Phosphatidylglycerol phosphate phosphatase (n-C18:1) | H2O + Phosphatidylglycerophosphate (dioctadec-11-enoyl, n-C18:1) => Phosphatidylglycerol (dioctadec-11-enoyl, n-C18:1) + Phosphate | cytosol | 3.1.3.27 | WP_029059338.1 | -
PSSA181: Phosphatidylserine syntase (n-C18:1) | CDP-1,2-dioctadec-11-enoylglycerol + L-Serine => CMP + H+ + Phosphatidylserine (dioctadec-11-enoyl, n-C18:1) | cytosol | 2.7.8.8 | - | -
PSD181: Phosphatidylserine decarboxylase (n-C18:1) | H+ + Phosphatidylserine (dioctadec-11-enoyl, n-C18:1) => CO2 + Phosphatidylethanolamine (dioctadec-11-enoyl, n-C18:1) | cytosol | 4.1.1.65 | WP_029059831.1 | -
GPDDA1: Glycerophosphodiester phosphodiesterase (Glycerophosphocholine) | Sn-Glycero-3-phosphocholine + H2O => Choline + Glycerol 3-phosphate + H+ | cytosol | 3.1.4.46 | WP_029057509.1 or WP_029058491.1 | -
G3PD1: Glycerol-3-phosphate dehydrogenase (NAD) | Glycerol 3-phosphate + NAD+ <=> Dihydroxyacetone phosphate + H+ + NADH | cytosol | 1.1.1.94 | WP_029058082.1 | -
GPDDA3: Glycerophosphodiester phosphodiesterase (Glycerophosphoserine) | Glycerophosphoserine + H2O => Glycerol 3-phosphate + H+ + L-Serine | cytosol | 3.1.4.46 | WP_029057509.1 | -
GPDDA4: Glycerophosphodiester phosphodiesterase (Glycerophosphoglycerol) | Glycerophosphoglycerol + H2O => Glycerol + Glycerol 3-phosphate + H+ | cytosol | 3.1.4.46 | WP_029057509.1 or WP_029058491.1 | -
GPDDA5: Glycerophosphodiester phosphodiesterase (Glycerophosphoinositol) | Sn-Glycero-3-phospho-1-inositol + H2O => Glycerol 3-phosphate + H+ + Myo-Inositol | cytosol | 3.1.4.44 | WP_029057509.1 | -
LPLIPAL2E160: Lysophospholipase L2 (2-acylglycerophosphoethanolamine, n-C16:0) | 2-Acyl-sn-glycero-3-phosphoethanolamine (n-C16:0) + H2O => Sn-Glycero-3-phosphoethanolamine + H+ + Hexadecanoate (n-C16:0) | cytosol | 3.1.1.5 | WP_029059457.1 | -
GPDDA2: Glycerophosphodiester phosphodiesterase (Glycerophosphoethanolamine) | Sn-Glycero-3-phosphoethanolamine + H2O => Ethanolamine + Glycerol 3-phosphate + H+ | cytosol | 3.1.4.46 | WP_029057509.1 or WP_029058491.1 or WP_051242507.1 | -
LPLIPAL2E180: Lysophospholipase L2 (2-acylglycerophosphoethanolamine, n-C18:0) | 2-Acyl-sn-glycero-3-phosphoethanolamine (n-C18:0) + H2O => Sn-Glycero-3-phosphoethanolamine + H+ + Octadecanoate (n-C18:0) | cytosol | 3.1.1.5 | WP_029059457.1 | -
PGPP120pp: Phosphatidylglycerol phosphate phosphatase (periplasm, n-C14:0) | H2O + Phosphatidylglycerophosphate (didodecanoyl, n-C12:0) => Phosphatidylglycerol (didodecanoyl, n-C12:0) + Phosphate | periplasm | 3.1.3.27 | WP_029059338.1 | -
CLPNS120pp: Cardiolipin synthase (periplasmic, n-C12:0) | 2 Phosphatidylglycerol (didodecanoyl, n-C12:0) <=> Cardiolipin (tetradodecanoyl, n-C12:0) + Glycerol | periplasm | - | WP_051242714.1 | -
CLPNH120pp: Cardiolipin hydrolase (periplasm, n-C12:0) | Cardiolipin (tetradodecanoyl, n-C12:0) + H2O => H+ + 1,2-didodecanoyl-sn-glycerol 3-phosphate + Phosphatidylglycerol (didodecanoyl, n-C12:0) | periplasm | - | - | -
PLIPA2A120pp: Phospholipase A2 (phosphatidate, n-C12:0) (periplasm) | H2O + 1,2-didodecanoyl-sn-glycerol 3-phosphate => 1-dodecanoyl-sn-glycerol 3-phosphate + Dodecanoate (n-C12:0) + H+ | periplasm | 3.1.1.4 | - | -
LPLIPAL1A120pp: Lysophospholipase L1 (2-acylglycerophosphotidate, n-C12:0) (periplasm) | 1-dodecanoyl-sn-glycerol 3-phosphate + H2O => Dodecanoate (n-C12:0) + Glycerol 3-phosphate + H+ | periplasm | 3.1.1.5 | WP_051242246.1 | -
CLPNS160pp: Cardiolipin synthase (periplasmic, n-C16:0) | 2 Phosphatidylglycerol (dihexadecanoyl, n-C16:0) <=> Cardiolipin (tetrahexadecanoyl, n-C16:0) + Glycerol | periplasm | - | WP_051242714.1 | -
CLPNH160pp: Cardiolipin hydrolase (periplasm, n-C16:0) | Cardiolipin (tetrahexadecanoyl, n-C16:0) + H2O => H+ + 1,2-dihexadecanoyl-sn-glycerol 3-phosphate + Phosphatidylglycerol (dihexadecanoyl, n-C16:0) | periplasm | - | - | -
PLIPA2A160pp: Phospholipase A2 (phosphatidate, n-C16:0) (periplasm) | H2O + 1,2-dihexadecanoyl-sn-glycerol 3-phosphate => 1-hexadecanoyl-sn-glycerol 3-phosphate + H+ + Hexadecanoate (n-C16:0) | periplasm | 3.1.1.4 | - | -
LPLIPAL1A160pp: Lysophospholipase L1 (2-acylglycerophosphotidate, n-C16:0) (periplasm) | 1-hexadecanoyl-sn-glycerol 3-phosphate + H2O => Glycerol 3-phosphate + H+ + Hexadecanoate (n-C16:0) | periplasm | 3.1.1.5 | WP_051242246.1 | -
CLPNS161pp: Cardiolipin synthase (periplasmic, n-C16:1) | 2 Phosphatidylglycerol (dihexadec-9-enoyl, n-C16:1) <=> Cardiolipin (tetrahexadec-9-enoyl, n-C16:1) + Glycerol | periplasm | - | WP_051242714.1 | -
CLPNH161pp: Cardiolipin hydrolase (periplasm, n-C16:1) | Cardiolipin (tetrahexadec-9-enoyl, n-C16:1) + H2O => H+ + 1,2-dihexadec-9-enoyl-sn-glycerol 3-phosphate + Phosphatidylglycerol (dihexadec-9-enoyl, n-C16:1) | periplasm | - | - | -
PLIPA2A161pp: Phospholipase A2 (phosphatidate, n-C16:1) (periplasm) | H2O + 1,2-dihexadec-9-enoyl-sn-glycerol 3-phosphate => 1-hexadec-9-enoyl-sn-glycerol 3-phosphate + H+ + Hexadecenoate (n-C16:1) | periplasm | - | - | -
LPLIPAL1A161pp: Lysophospholipase L1 (2-acylglycerophosphotidate, n-C16:1) (periplasm) | 1-hexadec-9-enoyl-sn-glycerol 3-phosphate + H2O => Glycerol 3-phosphate + H+ + Hexadecenoate (n-C16:1) | periplasm | - | WP_051242246.1 | -
CLPNS180pp: Cardiolipin synthase (periplasmic, n-C18:0) | 2 Phosphatidylglycerol (dioctadecanoyl, n-C18:0) <=> Cardiolipin (tetraoctadecanoyl, n-C18:0) + Glycerol | periplasm | - | WP_051242714.1 | -
CLPNH180pp: Cardiolipin hydrolase (periplasm, n-C18:0) | Cardiolipin (tetraoctadecanoyl, n-C18:0) + H2O => H+ + 1,2-dioctadecanoyl-sn-glycerol 3-phosphate + Phosphatidylglycerol (dioctadecanoyl, n-C18:0) | periplasm | - | - | -
PLIPA2A180pp: Phospholipase A2 (phosphatidate, n-C18:0) (periplasm) | H2O + 1,2-dioctadecanoyl-sn-glycerol 3-phosphate => 1-octadecanoyl-sn-glycerol 3-phosphate + H+ + Octadecanoate (n-C18:0) | periplasm | 3.1.1.4 | - | -
LPLIPAL1A180pp: Lysophospholipase L1 (2-acylglycerophosphotidate, n-C18:0) (periplasm) | 1-octadecanoyl-sn-glycerol 3-phosphate + H2O => Glycerol 3-phosphate + H+ + Octadecanoate (n-C18:0) | periplasm | 3.1.1.5 | WP_051242246.1 | -
CLPNS181pp: Cardiolipin synthase (periplasmic, n-C18:1) | 2 Phosphatidylglycerol (dioctadec-11-enoyl, n-C18:1) <=> Cardiolipin (tetraoctadec-11-enoyl, n-C18:1) + Glycerol | periplasm | - | WP_051242714.1 | -
CLPNH181pp: Cardiolipin hydrolase (periplasm, n-C18:1) | Cardiolipin (tetraoctadec-11-enoyl, n-C18:1) + H2O => H+ + 1,2-dioctadec-11-enoyl-sn-glycerol 3-phosphate + Phosphatidylglycerol (dioctadec-11-enoyl, n-C18:1) | periplasm | - | - | -
PLIPA2A181pp: Phospholipase A2 (phosphatidate, n-C18:1) (periplasm) | H2O + 1,2-dioctadec-11-enoyl-sn-glycerol 3-phosphate => 1-octadec-11-enoyl-sn-glycerol 3-phosphate + H+ + Octadecenoate (n-C18:1) | periplasm | - | - | -
LPLIPAL1A181pp: Lysophospholipase L1 (2-acylglycerophosphotidate, n-C18:1) (periplasm) | 1-octadec-11-enoyl-sn-glycerol 3-phosphate + H2O => Glycerol 3-phosphate + H+ + Octadecenoate (n-C18:1) | periplasm | - | WP_051242246.1 | -
PGPP140pp: Phosphatidylglycerol phosphate phosphatase (periplasm, n-C14:0) | H2O + Phosphatidylglycerophosphate (ditetradecanoyl, n-C14:0) => Phosphatidylglycerol (ditetradecanoyl, n-C14:0) + Phosphate | periplasm | - | WP_029059338.1 | -
PLIPA2G140pp: Phospholipase A2 (phosphatidylglycerol, n-C14:0) (periplasm) | H2O + Phosphatidylglycerol (ditetradecanoyl, n-C14:0) => 1-Acyl-sn-glycero-3-phosphoglycerol (n-C14:0) + H+ + Tetradecanoate (n-C14:0) | periplasm | - | - | -
LPLIPAL1G140pp: Lysophospholipase L1 (2-acylglycerophosphoglycerol, n-C14:0) (periplasm) | 1-Acyl-sn-glycero-3-phosphoglycerol (n-C14:0) + H2O => Glycerophosphoglycerol + H+ + Tetradecanoate (n-C14:0) | periplasm | - | WP_051242246.1 | -
PGPP141pp: Phosphatidylglycerol phosphate phosphatase (periplasm, n-C14:1) | H2O + Phosphatidylglycerophosphate (ditetradec-7-enoyl, n-C14:1) => Phosphatidylglycerol (ditetradec-7-enoyl, n-C14:1) + Phosphate | periplasm | - | WP_029059338.1 | -
PLIPA2G141pp: Phospholipase A2 (phosphatidylglycerol, n-C14:1) (periplasm) | H2O + Phosphatidylglycerol (ditetradec-7-enoyl, n-C14:1) => 1-Acyl-sn-glycero-3-phosphoglycerol (n-C14:1) + H+ + Tetradecenoate (n-C14:1) | periplasm | - | - | -
LPLIPAL1G141pp: Lysophospholipase L1 (2-acylglycerophosphoglycerol, n-C14:1) (periplasm) | 1-Acyl-sn-glycero-3-phosphoglycerol (n-C14:1) + H2O => Glycerophosphoglycerol + H+ + Tetradecenoate (n-C14:1) | periplasm | - | WP_051242246.1 | -
PGPP160pp: Phosphatidylglycerol phosphate phosphatase (periplasm, n-C16:0) | H2O + Phosphatidylglycerophosphate (dihexadecanoyl, n-C16:0) => Phosphatidylglycerol (dihexadecanoyl, n-C16:0) + Phosphate | periplasm | 3.1.3.27 | WP_029059338.1 | -
PGPP161pp: Phosphatidylglycerol phosphate phosphatase (periplasm, n-C16:1) | H2O + Phosphatidylglycerophosphate (dihexadec-9-enoyl, n-C16:1) => Phosphatidylglycerol (dihexadec-9-enoyl, n-C16:1) + Phosphate | periplasm | 3.1.3.27 | WP_029059338.1 | -
PGPP180pp: Phosphatidylglycerol phosphate phosphatase (periplasm, n-C18:0) | H2O + Phosphatidylglycerophosphate (dioctadecanoyl, n-C18:0) => Phosphatidylglycerol (dioctadecanoyl, n-C18:0) + Phosphate | periplasm | 3.1.3.27 | WP_029059338.1 | -
PGPP181pp: Phosphatidylglycerol phosphate phosphatase (periplasm, n-C18:1) | H2O + Phosphatidylglycerophosphate (dioctadec-11-enoyl, n-C18:1) => Phosphatidylglycerol (dioctadec-11-enoyl, n-C18:1) + Phosphate | periplasm | 3.1.3.27 | WP_029059338.1 | -
PLIPA2A140pp: Phospholipase A2 (phosphatidate, n-C14:0) (periplasm) | H2O + 1,2-ditetradecanoyl-sn-glycerol 3-phosphate => 1-tetradecanoyl-sn-glycerol 3-phosphate + H+ + Tetradecanoate (n-C14:0) | periplasm | 3.1.1.4 | - | -
LPLIPAL1A140pp: Lysophospholipase L1 (2-acylglycerophosphotidate, n-C14:0) (periplasm) | 1-tetradecanoyl-sn-glycerol 3-phosphate + H2O => Glycerol 3-phosphate + H+ + Tetradecanoate (n-C14:0) | periplasm | 3.1.1.5 | WP_051242246.1 | -
PLIPA2A141pp: Phospholipase A2 (phosphatidate, n-C14:1) (periplasm) | H2O + 1,2-ditetradec-7-enoyl-sn-glycerol 3-phosphate => 1-tetradec-7-enoyl-sn-glycerol 3-phosphate + H+ + Tetradecenoate (n-C14:1) | periplasm | 3.1.1.4 | - | -
LPLIPAL1A141pp: Lysophospholipase L1 (2-acylglycerophosphotidate, n-C14:1) (periplasm) | 1-tetradec-7-enoyl-sn-glycerol 3-phosphate + H2O => Glycerol 3-phosphate + H+ + Tetradecenoate (n-C14:1) | periplasm | 3.1.1.5 | WP_051242246.1 | -
PLIPA2E120pp: Phospholipase A2 (phosphatidylethanolamine, n-C12:0) (periplasm) | H2O + Phosphatidylethanolamine (didodecanoyl, n-C12:0) => 1-Acyl-sn-glycero-3-phosphoethanolamine (n-C12:0) + Dodecanoate (n-C12:0) + H+ | periplasm | - | - | -
LPLIPAL1E120pp: Lysophospholipase L1 (2-acylglycerophosphoethanolamine, n-C12:0) (periplasm) | 1-Acyl-sn-glycero-3-phosphoethanolamine (n-C12:0) + H2O => Dodecanoate (n-C12:0) + Sn-Glycero-3-phosphoethanolamine + H+ | periplasm | - | WP_051242246.1 | -
PLIPA2E140pp: Phospholipase A2 (phosphatidylethanolamine, n-C14:0) (periplasm) | H2O + Phosphatidylethanolamine (ditetradecanoyl, n-C14:0) => 1-Acyl-sn-glycero-3-phosphoethanolamine (n-C14:0) + H+ + Tetradecanoate (n-C14:0) | periplasm | - | - | -
LPLIPAL1E140pp: Lysophospholipase L1 (2-acylglycerophosphoethanolamine, n-C14:0) (periplasm) | 1-Acyl-sn-glycero-3-phosphoethanolamine (n-C14:0) + H2O => Sn-Glycero-3-phosphoethanolamine + H+ + Tetradecanoate (n-C14:0) | periplasm | - | WP_051242246.1 | -
PLIPA2E141pp: Phospholipase A2 (phosphatidylethanolamine, n-C14:1) (periplasm) | H2O + Phosphatidylethanolamine (ditetradec-7-enoyl, n-C14:1) => 1-Acyl-sn-glycero-3-phosphoethanolamine (n-C14:1) + H+ + Tetradecenoate (n-C14:1) | periplasm | - | - | -
LPLIPAL1E141pp: Lysophospholipase L1 (2-acylglycerophosphoethanolamine, n-C14:1) (periplasm) | 1-Acyl-sn-glycero-3-phosphoethanolamine (n-C14:1) + H2O => Sn-Glycero-3-phosphoethanolamine + H+ + Tetradecenoate (n-C14:1) | periplasm | - | WP_051242246.1 | -
PLIPA2E160pp: Phospholipase A2 (phosphatidylethanolamine, n-C16:0) (periplasm) | H2O + Phosphatidylethanolamine (dihexadecanoyl, n-C16:0) => 1-Acyl-sn-glycero-3-phosphoethanolamine (n-C16:0) + H+ + Hexadecanoate (n-C16:0) | periplasm | - | - | -
LPLIPAL1E160pp: Lysophospholipase L1 (2-acylglycerophosphoethanolamine, n-C16:0) (periplasm) | 1-Acyl-sn-glycero-3-phosphoethanolamine (n-C16:0) + H2O => Sn-Glycero-3-phosphoethanolamine + H+ + Hexadecanoate (n-C16:0) | periplasm | - | WP_051242246.1 | -
PLIPA2E161pp: Phospholipase A2 (phosphatidylethanolamine, n-C16:1) (periplasm) | H2O + Phosphatidylethanolamine (dihexadec-9enoyl, n-C16:1) => 1-Acyl-sn-glycero-3-phosphoethanolamine (n-C16:1) + H+ + Hexadecenoate (n-C16:1) | periplasm | - | - | -
LPLIPAL1E161pp: Lysophospholipase L1 (2-acylglycerophosphoethanolamine, n-C16:1) (periplasm) | 1-Acyl-sn-glycero-3-phosphoethanolamine (n-C16:1) + H2O => Sn-Glycero-3-phosphoethanolamine + H+ + Hexadecenoate (n-C16:1) | periplasm | - | WP_051242246.1 | -
PLIPA2E180pp: Phospholipase A2 (phosphatidylethanolamine, n-C18:0) (periplasm) | H2O + Phosphatidylethanolamine (dioctadecanoyl, n-C18:0) => 1-Acyl-sn-glycero-3-phosphoethanolamine (n-C18:0) + H+ + Octadecanoate (n-C18:0) | periplasm | - | - | -
LPLIPAL1E180pp: Lysophospholipase L1 (2-acylglycerophosphoethanolamine, n-C18:0) (periplasm) | 1-Acyl-sn-glycero-3-phosphoethanolamine (n-C18:0) + H2O => Sn-Glycero-3-phosphoethanolamine + H+ + Octadecanoate (n-C18:0) | periplasm | - | WP_051242246.1 | -
PLIPA2E181pp: Phospholipase A2 (phosphatidylethanolamine, n-C18:1) (periplasm) | H2O + Phosphatidylethanolamine (dioctadec-11-enoyl, n-C18:1) => 1-Acyl-sn-glycero-3-phosphoethanolamine (n-C18:1) + H+ + Octadecenoate (n-C18:1) | periplasm | - | - | -
LPLIPAL1E181pp: Lysophospholipase L1 (2-acylglycerophosphoethanolamine, n-C18:1) (periplasm) | 1-Acyl-sn-glycero-3-phosphoethanolamine (n-C18:1) + H2O => Sn-Glycero-3-phosphoethanolamine + H+ + Octadecenoate (n-C18:1) | periplasm | - | WP_051242246.1 | -